A KEGG organism pathway
Organism: Methanolobus mangrovi (Prokaryotes > Archaea > Methanobacteriota > Methanolobus)
Projected from a reference pathway through KEGG orthologs, so not all of it need apply to this organism.

Reaction sequence 1 (genes listed for only part of it):
Step 1: 3-Methyl-2-oxobutanoic acid => 2-Dehydropantoate. Reaction R01226. No gene is listed for this step.
Step 2: 2-Dehydropantoate <=> (R)-Pantoate. (R)-Pantoate + NADP+ <=> 2-Dehydropantoate + NADPH + H+ (R02472, EC 1.1.1.169). Catalysed by 2-dehydropantoate 2-reductase: RE476_00875.
Step 3: (R)-Pantoate => (R)-4-Phosphopantoate. ATP + (R)-Pantoate <=> ADP + (R)-4-Phosphopantoate (R09378, EC 2.7.1.169). Catalysed by pantoate kinase: RE476_06690.
Step 4: (R)-4-Phosphopantoate => D-4'-Phosphopantothenate. ATP + (R)-4-Phosphopantoate + beta-Alanine <=> AMP + Diphosphate + D-4'-Phosphopantothenate (R09379, EC 6.3.2.36). Catalysed by 4-phosphopantoate---beta-alanine ligase: RE476_06700.
Step 5: D-4'-Phosphopantothenate => (R)-4'-Phosphopantothenoyl-L-cysteine. CTP + D-4'-Phosphopantothenate + L-Cysteine <=> CMP + Diphosphate + (R)-4'-Phosphopantothenoyl-L-cysteine (R04231, EC 6.3.2.5). Catalysed by phosphopantothenoylcysteine decarboxylase / phosphopantothenate---cysteine ligase: coaBC (RE476_06685).
Step 6: (R)-4'-Phosphopantothenoyl-L-cysteine => Pantetheine 4'-phosphate. (R)-4'-Phosphopantothenoyl-L-cysteine <=> Pantetheine 4'-phosphate + CO2 (R03269, EC 4.1.1.36). Catalysed by phosphopantothenoylcysteine decarboxylase / phosphopantothenate---cysteine ligase: coaBC.
Step 7: Pantetheine 4'-phosphate <=> Dephospho-CoA. ATP + Pantetheine 4'-phosphate <=> Diphosphate + Dephospho-CoA (R03035, EC 2.7.7.3). Catalysed by pantetheine-phosphate adenylyltransferase: RE476_11255.
Step 8: Dephospho-CoA => CoA. GTP + Dephospho-CoA <=> GDP + CoA (R12608, EC 2.7.1.237). Catalysed by GTP-dependent dephospho-CoA kinase: RE476_06545.

Further reactions:
  L-Valine <=> 3-Methyl-2-oxobutanoic acid. L-Valine + 2-Oxoglutarate <=> 3-Methyl-2-oxobutanoic acid + L-Glutamate (R01214, EC 2.6.1.42). Catalysed by branched-chain amino acid aminotransferase: ilvE (RE476_09225).
  L-Aspartate => beta-Alanine. L-Aspartate <=> beta-Alanine + CO2 (R00489, EC 4.1.1.11). Catalysed by tyrosine decarboxylase / aspartate 1-decarboxylase: mfnA (RE476_10080).
  3-Aminopropanal => beta-Alanine. 3-Aminopropanal + NAD+ + H2O <=> beta-Alanine + NADH + H+ (R00904, EC 1.2.1.3). Catalysed by aldehyde dehydrogenase (NAD+): RE476_04190.
  Pyruvate => (S)-2-Acetolactate. (S)-2-Acetolactate + CO2 <=> 2 Pyruvate (R00226, EC 2.2.1.6). Catalysed by acetolactate synthase I/II/III large subunit: RE476_04070, RE476_05350, RE476_09555; acetolactate synthase I/III small subunit: ilvN (RE476_05355).
  (S)-2-Acetolactate => (R)-2,3-Dihydroxy-3-methylbutanoate. (R)-2,3-Dihydroxy-3-methylbutanoate + NADP+ <=> (S)-2-Acetolactate + NADPH + H+ (R04439, EC 1.1.1.86). Catalysed by ketol-acid reductoisomerase: ilvC (RE476_05360).
  (R)-2,3-Dihydroxy-3-methylbutanoate => 3-Methyl-2-oxobutanoic acid. (R)-2,3-Dihydroxy-3-methylbutanoate <=> 3-Methyl-2-oxobutanoic acid + H2O (R04441, EC 4.2.1.9). Catalysed by dihydroxy-acid dehydratase: ilvD (RE476_01650).

Name of this pathway: Pantothenate and CoA biosynthesis - Methanolobus mangrovi
KEGG pathway mmav00770
Class: Metabolism > Metabolism of cofactors and vitamins

Modules complete in this genome:
  Valine/isoleucine biosynthesis, pyruvate => valine / 2-oxobutanoate => isoleucine (M00019)
